Steroid degradation - Streptomyces cinnabarinus
KEGG pathway scir00984
Organism: Streptomyces cinnabarinus (Prokaryotes > Bacteria > Actinomycetota > Streptomyces)
Projected from a reference pathway through KEGG orthologs, so not all of it need apply to this organism.
Class: Metabolism > Xenobiotics biodegradation and metabolism

Reactions
- Cholesterol => Cholest-4-en-3-one. Cholesterol + Oxygen <=> Cholest-4-en-3-one + Hydrogen peroxide (R01459, EC 1.1.3.6). Catalysed by cholesterol oxidase: STRCI_004933, STRCI_002347.
- Cholest-4-en-3-one => Delta4-Dafachronic acid. Cholest-4-en-3-one + 6 Reduced ferredoxin + 6 H+ + 3 Oxygen <=> Delta4-Dafachronic acid + 6 Oxidized ferredoxin + 4 H2O (R11357, EC 1.14.15.29). Catalysed by cholest-4-en-3-one 26-monooxygenase: STRCI_002577.
- Androstenedione => Androsta-1,4-diene-3,17-dione. Androstenedione + Acceptor <=> Androsta-1,4-diene-3,17-dione + Reduced acceptor (R09884, EC 1.3.99.4). Catalysed by 3-oxosteroid 1-dehydrogenase: STRCI_004697.
- 3-Hydroxy-9,10-secoandrosta-1,3,5(10)-triene-9,17-dione => 3,4-Dihydroxy-9,10-secoandrosta-1,3,5(10)-triene-9,17-dione. 3-Hydroxy-9,10-secoandrosta-1,3,5(10)-triene-9,17-dione + Reduced FMN + Oxygen <=> 3,4-Dihydroxy-9,10-secoandrosta-1,3,5(10)-triene-9,17-dione + FMN + H2O (R09819, EC 1.14.14.12). Catalysed by 3-hydroxy-9,10-secoandrosta-1,3,5(10)-triene-9,17-dione monooxygenase reductase component: STRCI_003664.
- 3-Hydroxy-5,9,17-trioxo-4,5:9,10-disecoandrosta-1(10),2-dien-4-oate => 3-[(3aS,4S,7aS)-7a-Methyl-1,5-dioxo-octahydro-1H-inden-4-yl]propanoate. 3-Hydroxy-5,9,17-trioxo-4,5:9,10-disecoandrosta-1(10),2-dien-4-oate + H2O <=> 3-[(3aS,4S,7aS)-7a-Methyl-1,5-dioxo-octahydro-1H-inden-4-yl]propanoate + (2Z,4Z)-2-Hydroxyhexa-2,4-dienoate (R09883, EC 3.7.1.17). Catalysed by 4,5:9,10-diseco-3-hydroxy-5,9,17-trioxoandrosta-1(10),2-diene-4-oate hydrolase: STRCI_000454.
- 3-[(3aS,4S,7aS)-7a-Methyl-1,5-dioxo-octahydro-1H-inden-4-yl]propanoate => 3-[(3aS,4S,7aS)-7a-Methyl-1,5-dioxo-octahydro-1H-inden-4-yl]propanoyl-CoA. ATP + 3-[(3aS,4S,7aS)-7a-Methyl-1,5-dioxo-octahydro-1H-inden-4-yl]propanoate + CoA <=> AMP + Diphosphate + 3-[(3aS,4S,7aS)-7a-Methyl-1,5-dioxo-octahydro-1H-inden-4-yl]propanoyl-CoA (R10769, EC 6.2.1.41). Catalysed by HIP---CoA ligase: STRCI_003639.
- 5-Androstene-3,17-dione <=> Androstenedione (R09955, EC 5.3.3.1). Catalysed by steroid Delta-isomerase: STRCI_001090, STRCI_001091.
